A KEGG organism pathway
Organism: Candidatus Pelagisphaera phototrophica (Prokaryotes > Bacteria > Verrucomicrobiota > Pelagisphaera)
The steps and any description are KEGG's general ones. This genome's genes are matched to them by orthology.

## Reactions
* Hexadecanoic acid <=> Palmitoyl-CoA. ATP + Hexadecanoic acid + CoA <=> AMP + Palmitoyl-CoA + Diphosphate (R01280, EC 6.2.1.3). Catalysed by long-chain-fatty-acid---CoA ligase: GA004_00605.
* Aldehyde <=> Fatty acid. Aldehyde + NAD+ + H2O <=> Fatty acid + NADH + H+ (R00631, EC 1.2.1.3). Catalysed by aldehyde dehydrogenase (NAD+): GA004_10020.

The pathway described above: Fatty acid degradation - Candidatus Pelagisphaera phototrophica
KEGG pathway ppht00071
Class: Metabolism > Lipid metabolism

## Modules complete in this genome
* beta-Oxidation, acyl-CoA synthesis (M00086)
